1,4-dihydroxy-2-naphthoate biosynthesis in Balneicella halophila

Class: Quinol/quinone metabolism. Proteins placed by automatic annotation (unreviewed entries).

Sub-pathway: 1,4-dihydroxy-2-naphthoate from chorismate
Step 2 of 7: 2-succinyl-5-enolpyruvyl-6-hydroxy-3-cyclohexene-1-carboxylic-acid synthase (EC 2.2.1.9). Genes: menD (C7377_0133, A0A7L4UQ23)
  isochorismate + 2-oxoglutarate + H(+) = 5-enolpyruvoyl-6-hydroxy-2-succinyl-cyclohex-3-ene-1-carboxylate + CO2 [RHEA:25593]
Step 6 of 7: 1,4-dihydroxy-2-naphthoyl-CoA synthase (EC 4.1.3.36). Genes: menB (C7377_0131, A0A7L4UQX7)
  2-succinylbenzoyl-CoA + H(+) = 1,4-dihydroxy-2-naphthoyl-CoA + H2O [RHEA:26562]
